DTDP-L-rhamnose biosynthesis in Pseudoalteromonas tunicata D2

Class: Carbohydrate biosynthesis. Proteins placed by automatic annotation (unreviewed entries).

Member: dTDP-4-dehydrorhamnose 3,5-epimerase (EC 5.1.3.13). Genes: PTD2_18600 (A4CBX3)
  dTDP-4-dehydro-6-deoxy-alpha-D-glucose = dTDP-4-dehydro-beta-L-rhamnose [RHEA:16969]
Member: dTDP-4-dehydrorhamnose reductase (EC 1.1.1.133). Genes: PTD2_12879 (A4C6W0), PTD2_18605 (A4CBX4)
  dTDP-beta-L-rhamnose + NADP(+) = dTDP-4-dehydro-beta-L-rhamnose + NADPH + H(+) [RHEA:21796]
